L-lysine degradation via saccharopine pathway in Photobacterium frigidiphilum

Class: Amino-acid degradation. Proteins placed by automatic annotation (unreviewed entries).

Sub-pathway: glutaryl-CoA from L-lysine
Step 6 of 6: dihydrolipoyllysine-residue succinyltransferase (EC 2.3.1.61). Genes: C9J12_01055 (A0A2T3JR52)
  N(6)-[(R)-dihydrolipoyl]-L-lysyl-[protein] + succinyl-CoA = N(6)-[(R)-S(8)-succinyldihydrolipoyl]-L-lysyl-[protein] + CoA [RHEA:15213]
